EMBL GEMs Prevotella paludivivens DSM 17968 JCM 13650: Reactions with no subsystem
Organism: Prevotella paludivivens DSM 17968 JCM 13650
13 reactions and 10 genes.

- Arsenate + Reduced thioredoxin -> Arsenite + H2O + Oxidized thioredoxin in the cytosol. Arsenate reductase (thioredoxin) (EC 1.20.4.4), encoded by WP_018462488.1.
- 5-Formamido-1-(5-phospho-D-ribosyl)imidazole-4-carboxamide -> H2O + IMP in the cytosol. IMP cyclohydrolase (EC 3.5.4.10), encoded by WP_018462790.1.
- (S)-2-Acetolactate + H+ + Nicotinamide adenine dinucleotide phosphate - reduced -> (R)-2,3-Dihydroxy-3-methylbutanoate + Nicotinamide adenine dinucleotide phosphate in the cytosol. Acetohydroxy acid isomeroreductase (EC 1.1.1.86), no gene assigned.
- Nicotinate D-ribonucleotide + Diphosphate <-> H+ + Nicotinate + 5-Phospho-alpha-D-ribose 1-diphosphate in the cytosol. Nicotinate phosphoribosyltransferase, no gene assigned.
- 3-Phospho-D-glyceroyl phosphate + ADP <-> 3-Phospho-D-glycerate + ATP in the cytosol. Phosphoglycerate kinase, encoded by WP_018464067.1.
- 3-Phospho-D-glycerate <-> D-Glycerate 2-phosphate in the cytosol. Phosphoglycerate mutase (EC 5.4.2.12), encoded by WP_018462695.1 or WP_018463022.1.
- D-Fructose -> D-Glucose in the cytosol. Xylose isomerase (EC 5.3.1.5), encoded by WP_018464722.1.
- 2 S-Adenosyl-L-methionine + Coproporphyrinogen III + 2 Nicotinamide adenine dinucleotide phosphate - reduced + 2 Ferredoxin (oxidized form 4:2) -> 2 CO2 + 2 5'-Deoxyadenosine + 2 H+ + 2 L-Methionine + 2 Nicotinamide adenine dinucleotide phosphate + Protoporphyrinogen IX + 2 Ferredoxin (reduced form 4:2) in the cytosol. Oxygen Independent coproporphyrinogen-III oxidase, encoded by WP_018464584.1.
- H+ + Nicotinamide adenine dinucleotide - reduced + 2 Nicotinamide adenine dinucleotide phosphate + Ferredoxin (reduced form 4:2) -> Nicotinamide adenine dinucleotide + 2 Nicotinamide adenine dinucleotide phosphate - reduced + Ferredoxin (oxidized form 4:2) in the cytosol. Ferredoxin : nadp reductase, encoded by WP_018462332.1.
- Coenzyme A + Pyruvate + Ferredoxin (oxidized form 4:2) <-> Acetyl-CoA + CO2 + H+ + Ferredoxin (reduced form 4:2) in the cytosol. Pyruvate synthase, encoded by WP_018463313.1.
- 0.000215957 10-Formyltetrahydrofolate + 0.497466 L-Alanine + 0.000215957 S-Adenosyl-L-methionine + 0.286451 L-Arginine + 0.233442 L-Asparagine + 0.233442 L-Aspartate + 52.4155 ATP + 0.00504062 Calcium + 0.00504062 Chloride + 0.000557809 Coenzyme A + 9.68419e-05 Co2+ + 0.129292 CTP + 0.000686609 Cu2+ + 0.0886878 L-Cysteine + 0.0253397 DATP + 0.0261638 DCTP + 0.0261638 DGTP + 0.0253397 DTTP + 0.000215957 Flavin adenine dinucleotide oxidized + 0.00650293 Fe2+ + 0.00756142 Fe3+ + 0.254849 L-Glutamine + 0.254849 L-Glutamate + 0.59329 Glycine + 0.208303 GTP + 47.0666 H2O + 0.0917461 L-Histidine + 0.281354 L-Isoleucine + 0.189029 Potassium + 0.436303 L-Leucine + 0.332324 L-Lysine + 0.148832 L-Methionine + 0.00840103 Magnesium + 0.000215957 5,10-Methylenetetrahydrofolate + 0.000669178 Mn2+ + 9.68419e-05 Menaquinol 8 + 0.00177318 Nicotinamide adenine dinucleotide + 0.000432883 Nicotinamide adenine dinucleotide phosphate + 0.179414 L-Phenylalanine + 0.214074 L-Proline + 0.000215957 Pyridoxal 5'-phosphate + 0.000215957 Riboflavin + 0.208977 L-Serine + 0.004201 Sulfate + 0.000215957 5,6,7,8-Tetrahydrofolate + 0.000215957 Thiamine diphosphate + 0.245675 L-Threonine + 0.0550478 L-Tryptophan + 0.133541 L-Tyrosine + 0.0968419 Undecaprenyl-diphospho-N-acetylmuramoyl-(N-acetylglucosamine)-L-ala-D-glu-meso-2,6-diaminopimeloyl-D-ala-D-ala + 0.139553 UTP + 0.409798 L-Valine + 0.000330231 Zinc -> 52.2462 ADP + 52.2462 H+ + 52.242 Phosphate + 0.749462 Diphosphate in the cytosol. Biomass reaction, no gene assigned.
- L-Glutamate + Mercaptopyruvate -> 2-Oxoglutarate + L-Cysteine in the cytosol. Cysteine transaminase irreversible (EC 2.6.1.3), no gene assigned.
- LL-2,6-Diaminoheptanedioate + 2-Oxoglutarate -> L-Glutamate + H+ + H2O + 2,3,4,5-Tetrahydrodipicolinate in the cytosol. LL-diaminopimelate aminotransferase (EC 2.6.1.83), encoded by WP_018464405.1.

Genes: WP_018462488.1, WP_018464584.1, WP_018464405.1, WP_018462332.1, WP_018462790.1, WP_018464067.1, WP_018462695.1, WP_018463022.1, WP_018463313.1, WP_018464722.1